Organism: Rattus norvegicus (translated from human by orthology)
Modification: phosphorylation
Evidence: text mining, prediction, high-throughput screens or automatic expansion of pathway diagrams; not curated as such by hand; the effect may be indirect

Proteins and sites reported downstream:
Akt1: Thr308 [NCI-PID; PMID 15608670]; Ser473 [NCI-PID; PMID 15608670]; Tyr474 [NCI-PID; PMID 15608670]

Upstream protein: A6KCU0